PanModel (Yeast-Species-GEMs, pan): Sphingolipid metabolism
Organism: Saccharomyces cerevisiae S288C
80 reactions and 12 genes.

1. IPS phospholipase C, EC 3.1.4.-
   H2O + mannosylinositol phosphorylceramide A (C24) -> ceramide-1 (C24) + mannose-1D-myo-inositol 1-phosphate  (endoplasmic reticulum)
   Genes: ISC1

2. ceramide-1 hydroxylase (24C), EC 1.-.-.-
   ceramide-1 (C24) + H+ + NADPH + oxygen -> ceramide-2 (C24) + H2O + NADP(+)  (endoplasmic reticulum)
   Genes: SUR2

3. dihydroceramidase, EC 3.5.1.-
   ceramide-2 (C24) -> lignoceric acid + phytosphingosine  (endoplasmic reticulum)
   Genes: YDC1

4. dihydroceramidase, EC 3.5.1.-
   lignoceric acid + sphinganine <-> ceramide-1 (C24)  (endoplasmic reticulum)
   Genes: YDC1

5. phytoceramidase, EC 3.5.1.-
   lignoceric acid + phytosphingosine -> ceramide-2 (C24)  (endoplasmic reticulum)
   Genes: YDC1

6. ceramide-2 synthase (24C), EC 2.3.1.24
   phytosphingosine + tetracosanoyl-CoA -> ceramide-2 (C24) + CoA + H+  (endoplasmic reticulum)
   Genes: LAC1 and LIP1

7. ceramide-2 synthase (26C), EC 2.3.1.24
   hexacosanoyl-CoA + phytosphingosine -> ceramide-2 (C26) + CoA + H+  (endoplasmic reticulum)
   Genes: LAC1 and LIP1

8. dihydroceramidase, EC 3.5.1.-
   ceramide-2 (C26) -> cerotic acid + phytosphingosine  (endoplasmic reticulum)
   Genes: YDC1

9. dihydroceramidase, EC 3.5.1.-
   cerotic acid + sphinganine <-> ceramide-1 (C26)  (endoplasmic reticulum)
   Genes: YDC1

10. ceramide-1 hydroxylase (26C), EC 1.-.-.-
   ceramide-1 (C26) + H+ + NADPH + oxygen -> ceramide-2 (C26) + H2O + NADP(+)  (endoplasmic reticulum)
   Genes: SUR2

11. sphingolipid long chain base kinase (phytosphingosine), EC 2.7.1.91
   ATP + phytosphingosine -> ADP + H+ + phytosphingosine 1-phosphate  (endoplasmic reticulum)
   Genes: LCB5

12. Phytosphingosine phosphate lyase, EC 4.1.2.27
   phytosphingosine 1-phosphate -> 2-hydroxyhexadecanal + O-phosphoethanolamine  (endoplasmic reticulum)
   Genes: DPL1

13. sphingoid base-phosphate phosphatase (phytosphingosine 1-phosphate), EC 3.1.3.-
   H2O + phytosphingosine 1-phosphate -> phosphate + phytosphingosine  (endoplasmic reticulum)
   Genes: LCB3

14. IPS phospholipase C, EC 3.1.4.-
   H2O + mannosylinositol phosphorylceramide A (C26) -> ceramide-1 (C26) + mannose-1D-myo-inositol 1-phosphate  (endoplasmic reticulum)
   Genes: ISC1

15. IPS phospholipase C, EC 3.1.4.-
   H2O + mannosylinositol phosphorylceramide B' (C24) -> ceramide-2' (C24) + mannose-1D-myo-inositol 1-phosphate  (endoplasmic reticulum)
   Genes: ISC1

16. IPS phospholipase C, EC 3.1.4.-
   H2O + mannosylinositol phosphorylceramide B' (C26) -> ceramide-2' (C26) + mannose-1D-myo-inositol 1-phosphate  (endoplasmic reticulum)
   Genes: ISC1

17. IPS phospholipase C, EC 3.1.4.-
   H2O + mannosylinositol phosphorylceramide B (C24) -> ceramide-2 (C24) + mannose-1D-myo-inositol 1-phosphate  (endoplasmic reticulum)
   Genes: ISC1

18. IPS phospholipase C, EC 3.1.4.-
   H2O + mannosylinositol phosphorylceramide B (C26) -> ceramide-2 (C26) + mannose-1D-myo-inositol 1-phosphate  (endoplasmic reticulum)
   Genes: ISC1

19. IPS phospholipase C, EC 3.1.4.-
   H2O + mannosylinositol phosphorylceramide C (C24) -> ceramide-3 (C24) + mannose-1D-myo-inositol 1-phosphate  (endoplasmic reticulum)
   Genes: ISC1

20. IPS phospholipase C, EC 3.1.4.-
   H2O + mannosylinositol phosphorylceramide C (C26) -> ceramide-3 (C26) + mannose-1D-myo-inositol 1-phosphate  (endoplasmic reticulum)
   Genes: ISC1

21. IPS phospholipase C, EC 3.1.4.-
   H2O + mannosylinositol phosphorylceramide D (C24) -> ceramide-4 (C24) + mannose-1D-myo-inositol 1-phosphate  (endoplasmic reticulum)
   Genes: ISC1

22. IPS phospholipase C, EC 3.1.4.-
   H2O + mannosylinositol phosphorylceramide D (C26) -> ceramide-4 (C26) + mannose-1D-myo-inositol 1-phosphate  (endoplasmic reticulum)
   Genes: ISC1

23. IPS phospholipase C, EC 3.1.4.-
   H2O + inositol phosphomannosylinositol phosphoceramide A (C24) -> ceramide-1 (C24) + mannose-(1D-myo-inositol 1-phosphate)2  (endoplasmic reticulum)
   Genes: ISC1

24. IPS phospholipase C, EC 3.1.4.-
   H2O + inositol phosphomannosylinositol phosphoceramide A (C26) -> ceramide-1 (C26) + mannose-(1D-myo-inositol 1-phosphate)2  (endoplasmic reticulum)
   Genes: ISC1

25. IPS phospholipase C, EC 3.1.4.-
   H2O + inositol phosphomannosylinositol phosphoceramide B' (C24) -> ceramide-2' (C24) + mannose-(1D-myo-inositol 1-phosphate)2  (endoplasmic reticulum)
   Genes: ISC1

26. IPS phospholipase C, EC 3.1.4.-
   H2O + inositol phosphomannosylinositol phosphoceramide B' (C26) -> ceramide-2' (C26) + mannose-(1D-myo-inositol 1-phosphate)2  (endoplasmic reticulum)
   Genes: ISC1

27. IPS phospholipase C, EC 3.1.4.-
   H2O + inositol phosphomannosylinositol phosphoceramide B (C24) -> ceramide-2 (C24) + mannose-(1D-myo-inositol 1-phosphate)2  (endoplasmic reticulum)
   Genes: ISC1

28. IPS phospholipase C, EC 3.1.4.-
   H2O + inositol phosphomannosylinositol phosphoceramide B (C26) -> ceramide-2 (C26) + mannose-(1D-myo-inositol 1-phosphate)2  (endoplasmic reticulum)
   Genes: ISC1

29. IPS phospholipase C, EC 3.1.4.-
   H2O + inositol phosphomannosylinositol phosphoceramide C (C24) -> ceramide-3 (C24) + mannose-(1D-myo-inositol 1-phosphate)2  (endoplasmic reticulum)
   Genes: ISC1

30. IPS phospholipase C, EC 3.1.4.-
   H2O + inositol phosphomannosylinositol phosphoceramide C (C26) -> ceramide-3 (C26) + mannose-(1D-myo-inositol 1-phosphate)2  (endoplasmic reticulum)
   Genes: ISC1

31. IPS phospholipase C, EC 3.1.4.-
   H2O + inositol phosphomannosylinositol phosphoceramide D (C24) -> ceramide-4 (C24) + mannose-(1D-myo-inositol 1-phosphate)2  (endoplasmic reticulum)
   Genes: ISC1

32. IPS phospholipase C, EC 3.1.4.-
   H2O + inositol phosphomannosylinositol phosphoceramide D (C26) -> ceramide-4 (C26) + mannose-(1D-myo-inositol 1-phosphate)2  (endoplasmic reticulum)
   Genes: ISC1

33. IPS phospholipase C, EC 3.1.4.-
   H2O + inositol-P-ceramide A (C24) -> 1D-myo-inositol 3-phosphate + ceramide-1 (C24)  (mitochondrion)
   Genes: ISC1

34. IPS phospholipase C, EC 3.1.4.-
   H2O + inositol-P-ceramide A (C26) -> 1D-myo-inositol 3-phosphate + ceramide-1 (C26)  (mitochondrion)
   Genes: ISC1

35. IPS phospholipase C, EC 3.1.4.-
   H2O + inositol-P-ceramide B' (C24) -> 1D-myo-inositol 3-phosphate + ceramide-2' (C24)  (mitochondrion)
   Genes: ISC1

36. IPS phospholipase C, EC 3.1.4.-
   H2O + inositol-P-ceramide B' (C26) -> 1D-myo-inositol 3-phosphate + ceramide-2' (C26)  (mitochondrion)
   Genes: ISC1

37. IPS phospholipase C, EC 3.1.4.-
   H2O + inositol-P-ceramide B (C24) -> 1D-myo-inositol 3-phosphate + ceramide-2 (C24)  (mitochondrion)
   Genes: ISC1

38. IPS phospholipase C, EC 3.1.4.-
   H2O + inositol-P-ceramide B (C26) -> 1D-myo-inositol 3-phosphate + ceramide-2 (C26)  (mitochondrion)
   Genes: ISC1

39. IPS phospholipase C, EC 3.1.4.-
   H2O + inositol-P-ceramide C (C24) -> 1D-myo-inositol 3-phosphate + ceramide-3 (C24)  (mitochondrion)
   Genes: ISC1

40. IPS phospholipase C, EC 3.1.4.-
   H2O + inositol-P-ceramide C (C26) -> 1D-myo-inositol 3-phosphate + ceramide-3 (C26)  (mitochondrion)
   Genes: ISC1

41. IPS phospholipase C, EC 3.1.4.-
   H2O + inositol-P-ceramide D (C24) -> 1D-myo-inositol 3-phosphate + ceramide-4 (C24)  (mitochondrion)
   Genes: ISC1

42. IPS phospholipase C, EC 3.1.4.-
   H2O + inositol-P-ceramide D (C26) -> 1D-myo-inositol 3-phosphate + ceramide-4 (C26)  (mitochondrion)
   Genes: ISC1

43. IPS phospholipase C, EC 3.1.4.-
   H2O + mannosylinositol phosphorylceramide A (C24) -> ceramide-1 (C24) + mannose-1D-myo-inositol 1-phosphate  (mitochondrion)
   Genes: ISC1

44. IPS phospholipase C, EC 3.1.4.-
   H2O + mannosylinositol phosphorylceramide A (C26) -> ceramide-1 (C26) + mannose-1D-myo-inositol 1-phosphate  (mitochondrion)
   Genes: ISC1

45. IPS phospholipase C, EC 3.1.4.-
   H2O + mannosylinositol phosphorylceramide B' (C24) -> ceramide-2' (C24) + mannose-1D-myo-inositol 1-phosphate  (mitochondrion)
   Genes: ISC1

46. IPS phospholipase C, EC 3.1.4.-
   H2O + mannosylinositol phosphorylceramide B' (C26) -> ceramide-2' (C26) + mannose-1D-myo-inositol 1-phosphate  (mitochondrion)
   Genes: ISC1

47. IPS phospholipase C, EC 3.1.4.-
   H2O + mannosylinositol phosphorylceramide B (C24) -> ceramide-2 (C24) + mannose-1D-myo-inositol 1-phosphate  (mitochondrion)
   Genes: ISC1

48. IPS phospholipase C, EC 3.1.4.-
   H2O + mannosylinositol phosphorylceramide B (C26) -> ceramide-2 (C26) + mannose-1D-myo-inositol 1-phosphate  (mitochondrion)
   Genes: ISC1

49. IPS phospholipase C, EC 3.1.4.-
   H2O + mannosylinositol phosphorylceramide C (C24) -> ceramide-3 (C24) + mannose-1D-myo-inositol 1-phosphate  (mitochondrion)
   Genes: ISC1

50. IPS phospholipase C, EC 3.1.4.-
   H2O + mannosylinositol phosphorylceramide C (C26) -> ceramide-3 (C26) + mannose-1D-myo-inositol 1-phosphate  (mitochondrion)
   Genes: ISC1

51. IPS phospholipase C, EC 3.1.4.-
   H2O + mannosylinositol phosphorylceramide D (C24) -> ceramide-4 (C24) + mannose-1D-myo-inositol 1-phosphate  (mitochondrion)
   Genes: ISC1

52. IPS phospholipase C, EC 3.1.4.-
   H2O + mannosylinositol phosphorylceramide D (C26) -> ceramide-4 (C26) + mannose-1D-myo-inositol 1-phosphate  (mitochondrion)
   Genes: ISC1

53. IPS phospholipase C, EC 3.1.4.-
   H2O + inositol phosphomannosylinositol phosphoceramide A (C24) -> ceramide-1 (C24) + mannose-(1D-myo-inositol 1-phosphate)2  (mitochondrion)
   Genes: ISC1

54. IPS phospholipase C, EC 3.1.4.-
   H2O + inositol phosphomannosylinositol phosphoceramide A (C26) -> ceramide-1 (C26) + mannose-(1D-myo-inositol 1-phosphate)2  (mitochondrion)
   Genes: ISC1

55. IPS phospholipase C, EC 3.1.4.-
   H2O + inositol phosphomannosylinositol phosphoceramide B' (C24) -> ceramide-2' (C24) + mannose-(1D-myo-inositol 1-phosphate)2  (mitochondrion)
   Genes: ISC1

56. IPS phospholipase C, EC 3.1.4.-
   H2O + inositol phosphomannosylinositol phosphoceramide B' (C26) -> ceramide-2' (C26) + mannose-(1D-myo-inositol 1-phosphate)2  (mitochondrion)
   Genes: ISC1

57. IPS phospholipase C, EC 3.1.4.-
   H2O + inositol phosphomannosylinositol phosphoceramide B (C24) -> ceramide-2 (C24) + mannose-(1D-myo-inositol 1-phosphate)2  (mitochondrion)
   Genes: ISC1

58. IPS phospholipase C, EC 3.1.4.-
   H2O + inositol phosphomannosylinositol phosphoceramide B (C26) -> ceramide-2 (C26) + mannose-(1D-myo-inositol 1-phosphate)2  (mitochondrion)
   Genes: ISC1

59. IPS phospholipase C, EC 3.1.4.-
   H2O + inositol phosphomannosylinositol phosphoceramide C (C24) -> ceramide-3 (C24) + mannose-(1D-myo-inositol 1-phosphate)2  (mitochondrion)
   Genes: ISC1

60. IPS phospholipase C, EC 3.1.4.-
   H2O + inositol phosphomannosylinositol phosphoceramide C (C26) -> ceramide-3 (C26) + mannose-(1D-myo-inositol 1-phosphate)2  (mitochondrion)
   Genes: ISC1

61. IPS phospholipase C, EC 3.1.4.-
   H2O + inositol phosphomannosylinositol phosphoceramide D (C24) -> ceramide-4 (C24) + mannose-(1D-myo-inositol 1-phosphate)2  (mitochondrion)
   Genes: ISC1

62. IPS phospholipase C, EC 3.1.4.-
   H2O + inositol phosphomannosylinositol phosphoceramide D (C26) -> ceramide-4 (C26) + mannose-(1D-myo-inositol 1-phosphate)2  (mitochondrion)
   Genes: ISC1

63. IPS phospholipase C, EC 3.1.4.-
   H2O + inositol-P-ceramide A (C24) -> 1D-myo-inositol 1-phosphate + ceramide-1 (C24)  (endoplasmic reticulum)
   Genes: ISC1

64. IPS phospholipase C, EC 3.1.4.-
   H2O + inositol-P-ceramide A (C26) -> 1D-myo-inositol 1-phosphate + ceramide-1 (C26)  (endoplasmic reticulum)
   Genes: ISC1

65. IPS phospholipase C, EC 3.1.4.-
   H2O + inositol-P-ceramide B' (C24) -> 1D-myo-inositol 1-phosphate + ceramide-2' (C24)  (endoplasmic reticulum)
   Genes: ISC1

66. IPS phospholipase C, EC 3.1.4.-
   H2O + inositol-P-ceramide B' (C26) -> 1D-myo-inositol 1-phosphate + ceramide-2' (C26)  (endoplasmic reticulum)
   Genes: ISC1

67. IPS phospholipase C, EC 3.1.4.-
   H2O + inositol-P-ceramide B (C24) -> 1D-myo-inositol 1-phosphate + ceramide-2 (C24)  (endoplasmic reticulum)
   Genes: ISC1

68. IPS phospholipase C, EC 3.1.4.-
   H2O + inositol-P-ceramide B (C26) -> 1D-myo-inositol 1-phosphate + ceramide-2 (C26)  (endoplasmic reticulum)
   Genes: ISC1

69. IPS phospholipase C, EC 3.1.4.-
   H2O + inositol-P-ceramide C (C24) -> 1D-myo-inositol 1-phosphate + ceramide-3 (C24)  (endoplasmic reticulum)
   Genes: ISC1

70. IPS phospholipase C, EC 3.1.4.-
   H2O + inositol-P-ceramide C (C26) -> 1D-myo-inositol 1-phosphate + ceramide-3 (C26)  (endoplasmic reticulum)
   Genes: ISC1

71. IPS phospholipase C, EC 3.1.4.-
   H2O + inositol-P-ceramide D (C24) -> 1D-myo-inositol 1-phosphate + ceramide-4 (C24)  (endoplasmic reticulum)
   Genes: ISC1

72. IPS phospholipase C, EC 3.1.4.-
   H2O + inositol-P-ceramide D (C26) -> 1D-myo-inositol 1-phosphate + ceramide-4 (C26)  (endoplasmic reticulum)
   Genes: ISC1

73. serine palmitotransferase, EC 2.3.1.50
   L-serine + palmitoyl-CoA -> 3-ketosphinganine + CO2 + CoA  (endoplasmic reticulum)
   Genes: (TSC3 and LCB2 and LCB1) or (LCB2 and LCB1)

74. 3-dehydrosphinganine reductase, EC 1.1.1.102
   3-ketosphinganine + 2 H+ + NADPH -> NADP(+) + sphinganine  (endoplasmic reticulum)
   Genes: TSC10

75. ceramide-1 synthase (24C), EC 2.3.1.24
   sphinganine + tetracosanoyl-CoA -> ceramide-1 (C24) + CoA + H+  (endoplasmic reticulum)
   Genes: LAC1 and LIP1

76. ceramide-1 synthase (26C), EC 2.3.1.24
   hexacosanoyl-CoA + sphinganine -> ceramide-1 (C26) + CoA + H+  (endoplasmic reticulum)
   Genes: LAC1 and LIP1

77. phytosphingosine synthesis, EC 1.-.-.-
   H+ + NADPH + oxygen + sphinganine -> H2O + NADP(+) + phytosphingosine  (endoplasmic reticulum)
   Genes: SUR2

78. sphingolipid long chain base kinase (sphinganine), EC 2.7.1.91
   ATP + sphinganine -> ADP + H+ + sphinganine 1-phosphate  (endoplasmic reticulum)
   Genes: LCB5

79. sphinganine phosphate lyase, EC 4.1.2.27
   sphinganine 1-phosphate -> hexadecanal + O-phosphoethanolamine  (endoplasmic reticulum)
   Genes: DPL1

80. sphingoid base-phosphate phosphatase (sphinganine 1-phosphatase), EC 3.1.3.-
   H2O + sphinganine 1-phosphate -> phosphate + sphinganine  (endoplasmic reticulum)
   Genes: LCB3